Riboflavin metabolism in Pusillibacter faecalis
Subsystem of 2714358.3 (emmamglass/ProbioticsAndWomensHealth), a genome-scale metabolic model of Pusillibacter faecalis. It holds 14 reactions and 13 genes.
The model file names no subsystems; reactions are grouped by the subsystem or pathway that their identifiers have in BiGG, VMH, KEGG or MetaCyc, so a group may be only a fragment of its pathway.
Identifiers like vro:BSZ04_04055 are KEGG genes, often of other species, which seem to stand in for this genome's matching genes.

reaction | equation | compartment | EC | gene rule | PMID
GTP 7,8-8,9-dihydrolase (diphosphate-forming) | 3 H2O + GTP → Formate + 2,5-Diamino-6-(5'-phosphoribosylamino)-4-pyrimidineone + PPi + 3 H+ | cytosol | 3.5.4.25 | vro:BSZ04_04055 or sgv:B1H19_31135 or bprs:CK3_11970 | -
2,5-Diamino-6-(5-Phospho-D-Ribitylamino)Pyrimidin-4(3H)-One:Nad+ 1'-Oxidoreductase | NADH + H+ + 2,5-Diamino-6-(5'-phosphoribosylamino)-4-pyrimidineone ⇌ 2,5-diamino-6-ribitylamino-4(3H)-pyrimidinone 5'-phosphate + NAD | cytosol | 1.1.1.302 | llu:AKJ09_11143 | -
2,5-Diamino-6-(5-Phospho-D-Ribitylamino)Pyrimidin-4(3H)-One:Nadp+ 1'-Oxidoreductase | NADPH + H+ + 2,5-Diamino-6-(5'-phosphoribosylamino)-4-pyrimidineone ⇌ NADP + 2,5-diamino-6-ribitylamino-4(3H)-pyrimidinone 5'-phosphate | cytosol | 1.1.1.302 | llu:AKJ09_11143 | -
2,5-Diamino-6-hydroxy-4-(5-phosphoribosylamino)-pyrimidine 2-aminohydrolase | H2O + H+ + 2,5-Diamino-6-(5'-phosphoribosylamino)-4-pyrimidineone → 5-Amino-6--5-phosphoribosylaminouracil + NH3 | cytosol | 3.5.4.26 | ova:OBV_01230 | -
5-Amino-6-(5-Phosphoribitylamino)Uracil:Nadp+ 1'-Oxidoreductase | NADP + 5-Amino-6--5-phosphoribitylaminouracil ⇌ NADPH + H+ + 5-Amino-6--5-phosphoribosylaminouracil | cytosol | 1.1.1.193 | ova:OBV_01230 | -
Hydroquinone:oxygen oxidoreductase | 2 Quinol + O2 → 2 Chinone + 2 H2O | cytosol | 1.14.18.1 | mdx:BTO20_18015 | -
5-amino-6-(5-phosphoribitylamino)uracil phosphatase | 5-Amino-6--5-phosphoribitylaminouracil + H2O → 4--1-D-Ribitylamino-5-aminouracil + Phosphate | cytosol | 3.1.3.-, 3.1.3.104 | bpu:BPUM_3254 or erm:EYR00_04730 | -
5-amino-6-(D-ribitylamino)uracil butanedionetransferase | 4--1-D-Ribitylamino-5-aminouracil + 3-4-dihydroxy-2-butanone4-phosphate → 6-7-Dimethyl-8--1-D-ribityllumazine + 2 H2O + Phosphate + H+ | cytosol | 2.5.1.78 | ova:OBV_01260 | -
6,7-Dimethyl-8-(1-D-ribityl)lumazine:6,7-dimethyl-8-(1-D-ribityl) | H+ + 2 6-7-Dimethyl-8--1-D-ribityllumazine → Riboflavin + 4--1-D-Ribitylamino-5-aminouracil | cytosol | 2.5.1.9 | ova:OBV_01240 | -
ATP:riboflavin 5'-phosphotransferase | Riboflavin + ATP ⇌ ADP + FMN | cytosol | 2.7.1.26 | obj:EIO64_09395 or sbr:SY1_23010 | -
ATP:FMN adenylyltransferase | ATP + FMN → PPi + FAD | cytosol | 2.7.7.2 | obj:EIO64_09395 or sbr:SY1_23010 | -
Fmn Hydrolase | H2O + FMN → Phosphate + H+ + Riboflavin | cytosol | 3.1.3.-, 3.1.3.102, 3.1.3.2 | erm:EYR00_04730 | -
CTP:riboflavin 5'-phosphotransferase | CTP + Riboflavin ⇌ FMN + CDP | cytosol | 2.7.1.161 | sazo:D1868_04175 | -
3,4-Dihydroxy-2-butanone 4-phosphate synthase | D-Ribulose5-phosphate → 3-4-dihydroxy-2-butanone4-phosphate + Formate + H+ | cytosol | 4.1.99.12 | bprs:CK3_11970 | -

Genes: vro:BSZ04_04055, sgv:B1H19_31135, bprs:CK3_11970, llu:AKJ09_11143, mdx:BTO20_18015, obj:EIO64_09395, sbr:SY1_23010, bpu:BPUM_3254, erm:EYR00_04730, ova:OBV_01230, ova:OBV_01260, ova:OBV_01240, sazo:D1868_04175